Organism: Rattus norvegicus (translated from human by orthology)
Evidence: text mining, prediction, high-throughput screens or automatic expansion of pathway diagrams; not curated as such by hand

Text-mined or predicted regulation:
- Transcription factors without a cited paper, each regulates transcription of [this gene product]: A6IHU9 [PAZAR, DoRothEA confidence D]; Tal1 [HOCOMOCO, PAZAR, DoRothEA confidence C]

Target: Olfr1
Identifier: P70526
Protein name: Olfactory receptor 1